Organism: Puniceicoccus vermicola. Proteins placed by automatic annotation (unreviewed entries).

Sub-pathway: malonyl-CoA from acetyl-CoA
Step 1 of 1: biotin carboxylase (EC 6.3.4.14). Genes: accC (H5P30_02550, A0A7X1AV94)
  N(6)-biotinyl-L-lysyl-[protein] + hydrogencarbonate + ATP = N(6)-carboxybiotinyl-L-lysyl-[protein] + ADP + phosphate + H(+) [RHEA:13501]
Step 1 of 1: acetyl-CoA carboxytransferase (EC 2.1.3.15). Genes: accD (H5P30_19645, A0A7X1B1P0), accA (H5P30_20420, A0A7X1B4C4)
  N(6)-carboxybiotinyl-L-lysyl-[protein] + acetyl-CoA = N(6)-biotinyl-L-lysyl-[protein] + malonyl-CoA [RHEA:54728]

Pathway: malonyl-CoA biosynthesis (lipid metabolism) in Puniceicoccus vermicola.
